Pathway: Integrated stress response (ISR) signaling pathway - Papilio xuthus (Asian swallowtail)
KEGG pathway pxu04156
Organism: Papilio xuthus (Asian swallowtail) (Eukaryotes > Animals > Insects > Lepidoptera)
Projected from a reference pathway through KEGG orthologs, so not all of it need apply to this organism.
Class: Cellular Processes > Cell growth and death

Genes
  Hsc70-3 (106117184): heat shock 70 kDa protein cognate 3 [K09490; EC 5.6.1.10]
  106116788: eukaryotic translation initiation factor 2-alpha kinase-like isoform X1 [K08860; EC 2.7.11.1]
  Gcn2 (106119890): eukaryotic translation initiation factor 2-alpha kinase 4 [K16196; EC 2.7.11.1]
  Hsp83 (106118617): heat shock protein 83 [K04079]
  Chchd2 (106116041): coiled-coil-helix-coiled-coil-helix domain-containing protein 10, mitochondrial isoform X1 [K22758]
  Lon (106122521): lon protease homolog, mitochondrial isoform X1 [K08675; EC 3.4.21.53]
  106127725: eukaryotic translation initiation factor 2-alpha kinase 3-like isoform X1 [K16194; EC 2.7.11.1]
  eIF2alpha (106119975): eukaryotic translation initiation factor 2 subunit 1 [K03237]
  eIF2beta (106119408): eukaryotic translation initiation factor 2 subunit 2 [K03238]
  Eif2g (106122112): eukaryotic translation initiation factor 2 subunit 3-like isoform X1 [K03242]
  eIF2Balpha (106113387): translation initiation factor eIF-2B subunit alpha [K03239]
  eIF2Bgamma (106125122): translation initiation factor eIF-2B subunit gamma [K03241]
  eIF2Bdelta (106124696): translation initiation factor eIF-2B subunit delta isoform X1 [K03680]
  eIF2Bepsilon (106123539): translation initiation factor eIF-2B subunit epsilon [K03240]
  AYC06_gt17 (26836879): tRNA-Met [K14230]
  106117825: serine/threonine-protein phosphatase alpha-2 isoform [K06269; EC 3.1.3.16]
  106121769: serine/threonine-protein phosphatase PP1-beta catalytic subunit [K06269; EC 3.1.3.16]
  crc (106121235): activating transcription factor of chaperone isoform X1 [K04374]
  Hsc70-5 (106115791): heat shock 70 kDa protein cognate 5 [K04043]
  106116955: 60 kDa heat shock protein, mitochondrial-like [K04077; EC 5.6.1.7]
  106120088: 63 kDa chaperonin, mitochondrial-like [K04077; EC 5.6.1.7]
  mTor (106126681): serine/threonine-protein kinase mTOR [K07203; EC 2.7.11.1]
  TOR1 (106126722): serine/threonine-protein kinase mTOR-like [K07203; EC 2.7.11.1]
  raptor (106119010): protein raptor homolog [K07204]
  Lst8 (106115610): target of rapamycin complex subunit lst8 [K08266]
  Tti1 (106122591): TELO2-interacting protein 1 homolog isoform X1 [K20403]
  106116787: putative glutathione-specific gamma-glutamylcyclotransferase 2 [K07232; EC 4.3.2.7]
  106116854: putative glutathione-specific gamma-glutamylcyclotransferase 2 [K07232; EC 4.3.2.7]
